Regulon: LOC104806904 targets (part 3 of 3)
Species: Tarenaya hassleriana
Database: PlantRegMap
Product: protein BASIC PENTACYSTEINE6-like
Method: promoter scan with the factor's binding motif, no further support

Genes with the motif in their promoter, continued:
LOC104818238, LOC104818239, LOC104818242, LOC104818253, LOC104818254, LOC104818256, LOC104818258, LOC104818259, LOC104818271, LOC104818274, LOC104818278, LOC104818280, LOC104818285, LOC104818290, LOC104818299, LOC104818300, LOC104818305, LOC104818307, LOC104818308, LOC104818317, LOC104818320, LOC104818325, LOC104818326, LOC104818329, LOC104818331,
LOC104818332, LOC104818344, LOC104818352, LOC104818359, LOC104818364, LOC104818366, LOC104818367, LOC104818371, LOC104818377, LOC104818383, LOC104818387, LOC104818393, LOC104818394, LOC104818396, LOC104818405, LOC104818406, LOC104818413, LOC104818418, LOC104818423, LOC104818426, LOC104818428, LOC104818430, LOC104818437, LOC104818439, LOC104818440,
LOC104818443, LOC104818445, LOC104818447, LOC104818449, LOC104818453, LOC104818455, LOC104818459, LOC104818463, LOC104818478, LOC104818483, LOC104818485, LOC104818488, LOC104818497, LOC104818502, LOC104818509, LOC104818511, LOC104818519, LOC104818521, LOC104818527, LOC104818545, LOC104818552, LOC104818557, LOC104818601, LOC104818602, LOC104818603,
LOC104818613, LOC104818617, LOC104818620, LOC104818631, LOC104818634, LOC104818635, LOC104818645, LOC104818654, LOC104818658, LOC104818660, LOC104818661, LOC104818664, LOC104818673, LOC104818679, LOC104818697, LOC104818698, LOC104818704, LOC104818709, LOC104818710, LOC104818720, LOC104818724, LOC104818741, LOC104818745, LOC104818759, LOC104818762,
LOC104818767, LOC104818770, LOC104818780, LOC104818802, LOC104818803, LOC104818804, LOC104818808, LOC104818810, LOC104818812, LOC104818823, LOC104818825, LOC104818829, LOC104818833, LOC104818834, LOC104818836, LOC104818837, LOC104818838, LOC104818845, LOC104818847, LOC104818853, LOC104818862, LOC104818867, LOC104818869, LOC104818877, LOC104818880,
LOC104818882, LOC104818883, LOC104818891, LOC104818894, LOC104818895, LOC104818898, LOC104818901, LOC104818902, LOC104818906, LOC104818930, LOC104818931, LOC104818943, LOC104818946, LOC104818961, LOC104818969, LOC104818971, LOC104818973, LOC104818975, LOC104818981, LOC104818982, LOC104818983, LOC104818984, LOC104818987, LOC104818988, LOC104818992,
LOC104818996, LOC104819002, LOC104819003, LOC104819008, LOC104819012, LOC104819014, LOC104819034, LOC104819035, LOC104819040, LOC104819041, LOC104819042, LOC104819046, LOC104819050, LOC104819052, LOC104819054, LOC104819061, LOC104819062, LOC104819067, LOC104819068, LOC104819070, LOC104819074, LOC104819079, LOC104819083, LOC104819084, LOC104819089,
LOC104819090, LOC104819100, LOC104819105, LOC104819132, LOC104819134, LOC104819143, LOC104819145, LOC104819159, LOC104819162, LOC104819164, LOC104819165, LOC104819170, LOC104819178, LOC104819179, LOC104819187, LOC104819188, LOC104819207, LOC104819212, LOC104819213, LOC104819219, LOC104819222, LOC104819231, LOC104819233, LOC104819238, LOC104819255,
LOC104819257, LOC104819258, LOC104819269, LOC104819275, LOC104819279, LOC104819280, LOC104819287, LOC104819294, LOC104819307, LOC104819309, LOC104819314, LOC104819317, LOC104819328, LOC104819330, LOC104819333, LOC104819337, LOC104819338, LOC104819349, LOC104819353, LOC104819355, LOC104819358, LOC104819360, LOC104819369, LOC104819375, LOC104819379,
LOC104819382, LOC104819384, LOC104819388, LOC104819389, LOC104819391, LOC104819394, LOC104819398, LOC104819399, LOC104819404, LOC104819406, LOC104819407, LOC104819413, LOC104819417, LOC104819420, LOC104819426, LOC104819427, LOC104819428, LOC104819429, LOC104819433, LOC104819439, LOC104819440, LOC104819442, LOC104819445, LOC104819452, LOC104819467,
LOC104819485, LOC104819491, LOC104819492, LOC104819496, LOC104819497, LOC104819501, LOC104819507, LOC104819508, LOC104819510, LOC104819516, LOC104819517, LOC104819518, LOC104819520, LOC104819526, LOC104819527, LOC104819529, LOC104819530, LOC104819537, LOC104819544, LOC104819548, LOC104819550, LOC104819553, LOC104819558, LOC104819563, LOC104819564,
LOC104819565, LOC104819570, LOC104819577, LOC104819593, LOC104819606, LOC104819607, LOC104819611, LOC104819612, LOC104819613, LOC104819620, LOC104819622, LOC104819631, LOC104819639, LOC104819645, LOC104819647, LOC104819651, LOC104819653, LOC104819664, LOC104819665, LOC104819667, LOC104819670, LOC104819676, LOC104819678, LOC104819683, LOC104819695,
LOC104819696, LOC104819700, LOC104819704, LOC104819720, LOC104819723, LOC104819730, LOC104819733, LOC104819740, LOC104819745, LOC104819748, LOC104819755, LOC104819756, LOC104819760, LOC104819763, LOC104819764, LOC104819767, LOC104819768, LOC104819774, LOC104819791, LOC104819805, LOC104819812, LOC104819815, LOC104819818, LOC104819820, LOC104819823,
LOC104819825, LOC104819831, LOC104819832, LOC104819836, LOC104819840, LOC104819843, LOC104819850, LOC104819853, LOC104819861, LOC104819864, LOC104819865, LOC104819874, LOC104819875, LOC104819877, LOC104819883, LOC104819886, LOC104819888, LOC104819899, LOC104819904, LOC104819905, LOC104819916, LOC104819921, LOC104819925, LOC104819927, LOC104819934,
LOC104819945, LOC104819949, LOC104819952, LOC104819953, LOC104819957, LOC104819960, LOC104819965, LOC104819969, LOC104819971, LOC104819973, LOC104819978, LOC104819980, LOC104819981, LOC104819985, LOC104819991, LOC104819995, LOC104819996, LOC104820000, LOC104820017, LOC104820019, LOC104820028, LOC104820041, LOC104820045, LOC104820051, LOC104820052,
LOC104820053, LOC104820054, LOC104820057, LOC104820059, LOC104820078, LOC104820127, LOC104820129, LOC104820131, LOC104820135, LOC104820139, LOC104820145, LOC104820156, LOC104820159, LOC104820161, LOC104820162, LOC104820163, LOC104820169, LOC104820173, LOC104820177, LOC104820188, LOC104820189, LOC104820190, LOC104820192, LOC104820197, LOC104820207,
LOC104820210, LOC104820220, LOC104820226, LOC104820233, LOC104820236, LOC104820237, LOC104820244, LOC104820247, LOC104820248, LOC104820250, LOC104820253, LOC104820260, LOC104820263, LOC104820272, LOC104820275, LOC104820285, LOC104820287, LOC104820290, LOC104820294, LOC104820295, LOC104820296, LOC104820300, LOC104820302, LOC104820309, LOC104820316,
LOC104820322, LOC104820338, LOC104820344, LOC104820351, LOC104820352, LOC104820354, LOC104820356, LOC104820359, LOC104820360, LOC104820362, LOC104820364, LOC104820370, LOC104820371, LOC104820378, LOC104820387, LOC104820394, LOC104820395, LOC104820396, LOC104820399, LOC104820400, LOC104820403, LOC104820404, LOC104820405, LOC104820408, LOC104820414,
LOC104820419, LOC104820425, LOC104820432, LOC104820438, LOC104820442, LOC104820456, LOC104820461, LOC104820464, LOC104820466, LOC104820473, LOC104820475, LOC104820477, LOC104820486, LOC104820487, LOC104820489, LOC104820499, LOC104820506, LOC104820509, LOC104820511, LOC104820512, LOC104820513, LOC104820514, LOC104820524, LOC104820525, LOC104820530,
LOC104820532, LOC104820541, LOC104820542, LOC104820543, LOC104820551, LOC104820554, LOC104820568, LOC104820573, LOC104820580, LOC104820581, LOC104820587, LOC104820589, LOC104820593, LOC104820594, LOC104820596, LOC104820598, LOC104820601, LOC104820609, LOC104820610, LOC104820613, LOC104820621, LOC104820624, LOC104820626, LOC104820628, LOC104820635,
LOC104820636, LOC104820645, LOC104820649, LOC104820650, LOC104820656, LOC104820659, LOC104820660, LOC104820666, LOC104820672, LOC104820674, LOC104820680, LOC104820687, LOC104820693, LOC104820694, LOC104820698, LOC104820700, LOC104820702, LOC104820713, LOC104820717, LOC104820719, LOC104820724, LOC104820742, LOC104820746, LOC104820751, LOC104820764,
LOC104820768, LOC104820769, LOC104820772, LOC104820773, LOC104820779, LOC104820783, LOC104820788, LOC104820790, LOC104820799, LOC104820800, LOC104820831, LOC104820834, LOC104820849, LOC104820855, LOC104820858, LOC104820860, LOC104820867, LOC104820872, LOC104820874, LOC104820900, LOC104820902, LOC104820907, LOC104820909, LOC104820911, LOC104820914,
LOC104820915, LOC104820916, LOC104820920, LOC104820922, LOC104820926, LOC104820933, LOC104820934, LOC104820936, LOC104820939, LOC104820948, LOC104820949, LOC104820953, LOC104820958, LOC104820969, LOC104820970, LOC104820973, LOC104820974, LOC104820975, LOC104820978, LOC104820988, LOC104820991, LOC104820998, LOC104821003, LOC104821004, LOC104821006,
LOC104821010, LOC104821011, LOC104821014, LOC104821018, LOC104821020, LOC104821048, LOC104821050, LOC104821055, LOC104821057, LOC104821058, LOC104821059, LOC104821060, LOC104821061, LOC104821065, LOC104821066, LOC104821070, LOC104821071, LOC104821075, LOC104821077, LOC104821079, LOC104821080, LOC104821082, LOC104821086, LOC104821089, LOC104821092,
LOC104821094, LOC104821100, LOC104821115, LOC104821116, LOC104821120, LOC104821124, LOC104821137, LOC104821138, LOC104821149, LOC104821154, LOC104821164, LOC104821173, LOC104821177, LOC104821200, LOC104821205, LOC104821207, LOC104821211, LOC104821212, LOC104821218, LOC104821223, LOC104821224, LOC104821234, LOC104821237, LOC104821243, LOC104821244,
LOC104821248, LOC104821256, LOC104821258, LOC104821261, LOC104821267, LOC104821271, LOC104821275, LOC104821277, LOC104821280, LOC104821281, LOC104821284, LOC104821286, LOC104821287, LOC104821291, LOC104821297, LOC104821300, LOC104821304, LOC104821315, LOC104821330, LOC104821333, LOC104821338, LOC104821339, LOC104821345, LOC104821346, LOC104821348,
LOC104821349, LOC104821350, LOC104821362, LOC104821371, LOC104821388, LOC104821392, LOC104821393, LOC104821395, LOC104821398, LOC104821410, LOC104821425, LOC104821426, LOC104821427, LOC104821428, LOC104821435, LOC104821439, LOC104821440, LOC104821445, LOC104821453, LOC104821456, LOC104821458, LOC104821461, LOC104821463, LOC104821464, LOC104821465,
LOC104821466, LOC104821470, LOC104821472, LOC104821475, LOC104821482, LOC104821486, LOC104821488, LOC104821496, LOC104821498, LOC104821509, LOC104821512, LOC104821513, LOC104821517, LOC104821521, LOC104821526, LOC104821528, LOC104821532, LOC104821538, LOC104821540, LOC104821542, LOC104821545, LOC104821550, LOC104821557, LOC104821573, LOC104821574,
LOC104821575, LOC104821581, LOC104821583, LOC104821585, LOC104821587, LOC104821591, LOC104821592, LOC104821594, LOC104821598, LOC104821601, LOC104821602, LOC104821604, LOC104821610, LOC104821612, LOC104821613, LOC104821627, LOC104821629, LOC104821631, LOC104821636, LOC104821639, LOC104821644, LOC104821646, LOC104821656, LOC104821657, LOC104821660,
LOC104821662, LOC104821666, LOC104821670, LOC104821676, LOC104821677, LOC104821683, LOC104821684, LOC104821691, LOC104821699, LOC104821706, LOC104821710, LOC104821714, LOC104821723, LOC104821725, LOC104821726, LOC104821734, LOC104821736, LOC104821737, LOC104821738, LOC104821740, LOC104821750, LOC104821759, LOC104821763, LOC104821769, LOC104821770,
LOC104821777, LOC104821779, LOC104821785, LOC104821787, LOC104821792, LOC104821793, LOC104821805, LOC104821806, LOC104821808, LOC104821814, LOC104821817, LOC104821827, LOC104821831, LOC104821833, LOC104821834, LOC104821836, LOC104821844, LOC104821847, LOC104821848, LOC104821850, LOC104821852, LOC104821856, LOC104821857, LOC104821858, LOC104821870,
LOC104821877, LOC104821884, LOC104821893, LOC104821898, LOC104821903, LOC104821905, LOC104821910, LOC104821912, LOC104821916, LOC104821918, LOC104821925, LOC104821932, LOC104821935, LOC104821939, LOC104821943, LOC104821945, LOC104821947, LOC104821949, LOC104821950, LOC104821952, LOC104821954, LOC104821956, LOC104821957, LOC104821959, LOC104821960,
LOC104821962, LOC104821963, LOC104821966, LOC104821978, LOC104821979, LOC104821994, LOC104821995, LOC104822003, LOC104822006, LOC104822011, LOC104822017, LOC104822018, LOC104822023, LOC104822024, LOC104822032, LOC104822035, LOC104822036, LOC104822051, LOC104822055, LOC104822064, LOC104822084, LOC104822091, LOC104822093, LOC104822095, LOC104822105,
LOC104822106, LOC104822111, LOC104822115, LOC104822116, LOC104822120, LOC104822130, LOC104822133, LOC104822135, LOC104822138, LOC104822143, LOC104822147, LOC104822149, LOC104822150, LOC104822152, LOC104822155, LOC104822156, LOC104822159, LOC104822160, LOC104822163, LOC104822177, LOC104822179, LOC104822180, LOC104822181, LOC104822186, LOC104822194,
LOC104822198, LOC104822224, LOC104822228, LOC104822232, LOC104822242, LOC104822251, LOC104822253, LOC104822255, LOC104822261, LOC104822270, LOC104822276, LOC104822279, LOC104822287, LOC104822289, LOC104822290, LOC104822294, LOC104822296, LOC104822298, LOC104822300, LOC104822308, LOC104822330, LOC104822331, LOC104822332, LOC104822344, LOC104822352,
LOC104822358, LOC104822359, LOC104822372, LOC104822375, LOC104822384, LOC104822389, LOC104822393, LOC104822405, LOC104822407, LOC104822411, LOC104822416, LOC104822418, LOC104822421, LOC104822422, LOC104822426, LOC104822439, LOC104822443, LOC104822461, LOC104822469, LOC104822470, LOC104822478, LOC104822483, LOC104822484, LOC104822485, LOC104822493,
LOC104822497, LOC104822520, LOC104822522, LOC104822525, LOC104822526, LOC104822527, LOC104822528, LOC104822538, LOC104822557, LOC104822558, LOC104822572, LOC104822575, LOC104822576, LOC104822586, LOC104822591, LOC104822598, LOC104822602, LOC104822618, LOC104822627, LOC104822628, LOC104822635, LOC104822644, LOC104822652, LOC104822656, LOC104822669,
LOC104822671, LOC104822676, LOC104822678, LOC104822679, LOC104822685, LOC104822691, LOC104822692, LOC104822694, LOC104822704, LOC104822706, LOC104822711, LOC104822725, LOC104822740, LOC104822744, LOC104822745, LOC104822746, LOC104822752, LOC104822755, LOC104822777, LOC104822780, LOC104822811, LOC104822813, LOC104822814, LOC104822816, LOC104822821,
LOC104822832, LOC104822842, LOC104822846, LOC104822848, LOC104822849, LOC104822850, LOC104822851, LOC104822859, LOC104822877, LOC104822888, LOC104822892, LOC104822893, LOC104822901, LOC104822906, LOC104822908, LOC104822909, LOC104822912, LOC104822917, LOC104822920, LOC104822924, LOC104822935, LOC104822937, LOC104822939, LOC104822945, LOC104822949,
LOC104822950, LOC104822952, LOC104822954, LOC104822959, LOC104822964, LOC104822976, LOC104822978, LOC104822984, LOC104822986, LOC104822988, LOC104822990, LOC104822991, LOC104822994, LOC104822996, LOC104822997, LOC104822999, LOC104823002, LOC104823010, LOC104823011, LOC104823013, LOC104823018, LOC104823019, LOC104823026, LOC104823027, LOC104823033,
LOC104823034, LOC104823035, LOC104823048, LOC104823053, LOC104823056, LOC104823067, LOC104823068, LOC104823069, LOC104823070, LOC104823073, LOC104823076, LOC104823077, LOC104823078, LOC104823080, LOC104823081, LOC104823088, LOC104823089, LOC104823090, LOC104823091, LOC104823092, LOC104823093, LOC104823094, LOC104823096, LOC104823100, LOC104823101,
LOC104823107, LOC104823109, LOC104823116, LOC104823132, LOC104823136, LOC104823138, LOC104823142, LOC104823146, LOC104823152, LOC104823157, LOC104823160, LOC104823164, LOC104823173, LOC104823179, LOC104823180, LOC104823181, LOC104823186, LOC104823190, LOC104823192, LOC104823194, LOC104823196, LOC104823198, LOC104823199, LOC104823211, LOC104823213,
LOC104823226, LOC104823227, LOC104823230, LOC104823232, LOC104823235, LOC104823245, LOC104823246, LOC104823251, LOC104823253, LOC104823255, LOC104823257, LOC104823258, LOC104823267, LOC104823274, LOC104823277, LOC104823285, LOC104823286, LOC104823288, LOC104823307, LOC104823308, LOC104823315, LOC104823320, LOC104823322, LOC104823323, LOC104823325,
LOC104823336, LOC104823339, LOC104823352, LOC104823360, LOC104823372, LOC104823373, LOC104823379, LOC104823380, LOC104823384, LOC104823385, LOC104823387, LOC104823394, LOC104823395, LOC104823406, LOC104823408, LOC104823409, LOC104823425, LOC104823427, LOC104823428, LOC104823430, LOC104823431, LOC104823434, LOC104823444, LOC104823445, LOC104823462,
LOC104823463, LOC104823466, LOC104823467, LOC104823477, LOC104823482, LOC104823487, LOC104823490, LOC104823492, LOC104823493, LOC104823502, LOC104823507, LOC104823509, LOC104823511, LOC104823516, LOC104823517, LOC104823520, LOC104823540, LOC104823547, LOC104823549, LOC104823550, LOC104823551, LOC104823562, LOC104823569, LOC104823571, LOC104823572,
LOC104823573, LOC104823577, LOC104823580, LOC104823582, LOC104823584, LOC104823586, LOC104823597, LOC104823603, LOC104823606, LOC104823611, LOC104823614, LOC104823616, LOC104823617, LOC104823623, LOC104823624, LOC104823628, LOC104823629, LOC104823634, LOC104823636, LOC104823667, LOC104823671, LOC104823674, LOC104823675, LOC104823676, LOC104823678,
LOC104823682, LOC104823684, LOC104823696, LOC104823698, LOC104823700, LOC104823701, LOC104823702, LOC104823705, LOC104823706, LOC104823713, LOC104823730, LOC104823734, LOC104823749, LOC104823754, LOC104823759, LOC104823763, LOC104823771, LOC104823774, LOC104823779, LOC104823783, LOC104823785, LOC104823786, LOC104823788, LOC104823790, LOC104823797,
LOC104823816, LOC104823823, LOC104823826, LOC104823833, LOC104823837, LOC104823840, LOC104823849, LOC104823855, LOC104823856, LOC104823857, LOC104823858, LOC104823860, LOC104823864, LOC104823869, LOC104823870, LOC104823878, LOC104823906, LOC104823913, LOC104823915, LOC104823921, LOC104823928, LOC104823932, LOC104823934, LOC104823939, LOC104823940,
LOC104823941, LOC104823953, LOC104823954, LOC104823959, LOC104823968, LOC104823969, LOC104823974, LOC104823984, LOC104823989, LOC104823994, LOC104824000, LOC104824001, LOC104824005, LOC104824007, LOC104824009, LOC104824011, LOC104824026, LOC104824030, LOC104824037, LOC104824039, LOC104824046, LOC104824059, LOC104824060, LOC104824062, LOC104824070,
LOC104824080, LOC104824085, LOC104824088, LOC104824090, LOC104824093, LOC104824105, LOC104824106, LOC104824113, LOC104824117, LOC104824118, LOC104824120, LOC104824127, LOC104824130, LOC104824134, LOC104824140, LOC104824147, LOC104824154, LOC104824157, LOC104824158, LOC104824168, LOC104824179, LOC104824189, LOC104824195, LOC104824199, LOC104824200,
LOC104824205, LOC104824207, LOC104824208, LOC104824209, LOC104824210, LOC104824220, LOC104824222, LOC104824227, LOC104824230, LOC104824233, LOC104824240, LOC104824244, LOC104824251, LOC104824254, LOC104824257, LOC104824268, LOC104824272, LOC104824282, LOC104824283, LOC104824299, LOC104824301, LOC104824309, LOC104824313, LOC104824316, LOC104824325,
LOC104824329, LOC104824354, LOC104824356, LOC104824362, LOC104824368, LOC104824371, LOC104824382, LOC104824384, LOC104824386, LOC104824387, LOC104824401, LOC104824403, LOC104824405, LOC104824415, LOC104824423, LOC104824425, LOC104824432, LOC104824436, LOC104824437, LOC104824439, LOC104824440, LOC104824444, LOC104824446, LOC104824454, LOC104824455,
LOC104824461, LOC104824462, LOC104824464, LOC104824465, LOC104824466, LOC104824473, LOC104824476, LOC104824478, LOC104824479, LOC104824482, LOC104824492, LOC104824493, LOC104824498, LOC104824500, LOC104824501, LOC104824502, LOC104824511, LOC104824512, LOC104824515, LOC104824516, LOC104824519, LOC104824520, LOC104824521, LOC104824522, LOC104824527,
LOC104824538, LOC104824539, LOC104824544, LOC104824553, LOC104824556, LOC104824557, LOC104824561, LOC104824571, LOC104824572, LOC104824575, LOC104824579, LOC104824590, LOC104824591, LOC104824603, LOC104824609, LOC104824615, LOC104824616, LOC104824622, LOC104824628, LOC104824636, LOC104824642, LOC104824644, LOC104824652, LOC104824660, LOC104824662,
LOC104824664, LOC104824674, LOC104824675, LOC104824676, LOC104824684, LOC104824695, LOC104824700, LOC104824706, LOC104824710, LOC104824713, LOC104824714, LOC104824716, LOC104824718, LOC104824720, LOC104824737, LOC104824739, LOC104824741, LOC104824742, LOC104824746, LOC104824749, LOC104824750, LOC104824754, LOC104824757, LOC104824761, LOC104824765,
LOC104824766, LOC104824772, LOC104824774, LOC104824786, LOC104824788, LOC104824790, LOC104824792, LOC104824795, LOC104824799, LOC104824802, LOC104824805, LOC104824808, LOC104824820, LOC104824831, LOC104824836, LOC104824838, LOC104824839, LOC104824840, LOC104824844, LOC104824848, LOC104824850, LOC104824863, LOC104824865, LOC104824866, LOC104824874,
LOC104824875, LOC104824876, LOC104824881, LOC104824885, LOC104824894, LOC104824910, LOC104824917, LOC104824919, LOC104824921, LOC104824923, LOC104824925, LOC104824926, LOC104824928, LOC104824930, LOC104824934, LOC104824936, LOC104824941, LOC104824942, LOC104824944, LOC104824961, LOC104824963, LOC104824964, LOC104824967, LOC104824968, LOC104824979,
LOC104824982, LOC104824983, LOC104824986, LOC104824989, LOC104824991, LOC104824992, LOC104824995, LOC104825000, LOC104825007, LOC104825011, LOC104825014, LOC104825019, LOC104825025, LOC104825028, LOC104825035, LOC104825036, LOC104825038, LOC104825039, LOC104825044, LOC104825045, LOC104825048, LOC104825064, LOC104825071, LOC104825073, LOC104825077,
LOC104825089, LOC104825092, LOC104825094, LOC104825099, LOC104825109, LOC104825110, LOC104825115, LOC104825116, LOC104825117, LOC104825121, LOC104825127, LOC104825132, LOC104825135, LOC104825136, LOC104825142, LOC104825147, LOC104825148, LOC104825149, LOC104825156, LOC104825165, LOC104825168, LOC104825183, LOC104825186, LOC104825192, LOC104825220,
LOC104825224, LOC104825226, LOC104825230, LOC104825241, LOC104825242, LOC104825253, LOC104825260, LOC104825264, LOC104825269, LOC104825283, LOC104825294, LOC104825296, LOC104825297, LOC104825303, LOC104825305, LOC104825309, LOC104825312, LOC104825317, LOC104825318, LOC104825324, LOC104825329, LOC104825335, LOC104825337, LOC104825338, LOC104825347,
LOC104825360, LOC104825363, LOC104825364, LOC104825373, LOC104825379, LOC104825381, LOC104825382, LOC104825387, LOC104825390, LOC104825404, LOC104825407, LOC104825410, LOC104825422, LOC104825423, LOC104825437, LOC104825438, LOC104825450, LOC104825457, LOC104825458, LOC104825459, LOC104825461, LOC104825462, LOC104825466, LOC104825467, LOC104825471,
LOC104825472, LOC104825483, LOC104825487, LOC104825490, LOC104825494, LOC104825498, LOC104825499, LOC104825501, LOC104825503, LOC104825514, LOC104825515, LOC104825518, LOC104825525, LOC104825533, LOC104825540, LOC104825541, LOC104825557, LOC104825562, LOC104825566, LOC104825573, LOC104825578, LOC104825583, LOC104825585, LOC104825589, LOC104825597,
LOC104825598, LOC104825600, LOC104825613, LOC104825616, LOC104825624, LOC104825628, LOC104825629, LOC104825630, LOC104825634, LOC104825656, LOC104825657, LOC104825661, LOC104825663, LOC104825664, LOC104825665, LOC104825668, LOC104825669, LOC104825673, LOC104825674, LOC104825682, LOC104825686, LOC104825689, LOC104825692, LOC104825694, LOC104825695,
LOC104825698, LOC104825699, LOC104825700, LOC104825702, LOC104825704, LOC104825706, LOC104825719, LOC104825720, LOC104825734, LOC104825738, LOC104825741, LOC104825744, LOC104825748, LOC104825756, LOC104825759, LOC104825762, LOC104825767, LOC104825770, LOC104825772, LOC104825781, LOC104825782, LOC104825787, LOC104825790, LOC104825796, LOC104825803,
LOC104825804, LOC104825805, LOC104825811, LOC104825813, LOC104825815, LOC104825824, LOC104825825, LOC104825826, LOC104825827, LOC104825834, LOC104825835, LOC104825838, LOC104825841, LOC104825846, LOC104825848, LOC104825849, LOC104825851, LOC104825852, LOC104825854, LOC104825855, LOC104825857, LOC104825858, LOC104825862, LOC104825869, LOC104825870,
LOC104825877, LOC104825890, LOC104825897, LOC104825899, LOC104825905, LOC104825906, LOC104825908, LOC104825913, LOC104825922, LOC104825931, LOC104825932, LOC104825948, LOC104825957, LOC104825958, LOC104825964, LOC104825969, LOC104825970, LOC104825975, LOC104825987, LOC104825988, LOC104825989, LOC104825999, LOC104826005, LOC104826007, LOC104826008,
LOC104826010, LOC104826011, LOC104826015, LOC104826020, LOC104826025, LOC104826026, LOC104826034, LOC104826041, LOC104826047, LOC104826054, LOC104826058, LOC104826061, LOC104826063, LOC104826064, LOC104826065, LOC104826066, LOC104826067, LOC104826072, LOC104826074, LOC104826076, LOC104826083, LOC104826089, LOC104826090, LOC104826091, LOC104826092,
LOC104826094, LOC104826096, LOC104826098, LOC104826101, LOC104826111, LOC104826116, LOC104826122, LOC104826126, LOC104826131, LOC104826132, LOC104826134, LOC104826158, LOC104826159, LOC104826160, LOC104826164, LOC104826168, LOC104826169, LOC104826176, LOC104826190, LOC104826192, LOC104826202, LOC104826206, LOC104826210, LOC104826212, LOC104826214,
LOC104826217, LOC104826220, LOC104826221, LOC104826230, LOC104826231, LOC104826233, LOC104826234, LOC104826240, LOC104826241, LOC104826249, LOC104826254, LOC104826255, LOC104826257, LOC104826263, LOC104826267, LOC104826269, LOC104826272, LOC104826283, LOC104826287, LOC104826292, LOC104826306, LOC104826307, LOC104826312, LOC104826313, LOC104826321,
LOC104826322, LOC104826324, LOC104826325, LOC104826328, LOC104826338, LOC104826355, LOC104826357, LOC104826359, LOC104826366, LOC104826370, LOC104826373, LOC104826374, LOC104826377, LOC104826384, LOC104826385, LOC104826391, LOC104826401, LOC104826405, LOC104826407, LOC104826408, LOC104826415, LOC104826416, LOC104826417, LOC104826418, LOC104826425,
LOC104826429, LOC104826435, LOC104826445, LOC104826446, LOC104826447, LOC104826451, LOC104826464, LOC104826466, LOC104826468, LOC104826469, LOC104826472, LOC104826476, LOC104826478, LOC104826479, LOC104826498, LOC104826504, LOC104826508, LOC104826512, LOC104826514, LOC104826515, LOC104826516, LOC104826517, LOC104826525, LOC104826526, LOC104826528,
LOC104826529, LOC104826533, LOC104826541, LOC104826551, LOC104826553, LOC104826564, LOC104826565, LOC104826571, LOC104826572, LOC104826581, LOC104826583, LOC104826587, LOC104826589, LOC104826599, LOC104826605, LOC104826609, LOC104826610, LOC104826619, LOC104826621, LOC104826622, LOC104826624, LOC104826634, LOC104826644, LOC104826651, LOC104826653,
LOC104826659, LOC104826661, LOC104826662, LOC104826665, LOC104826668, LOC104826676, LOC104826678, LOC104826685, LOC104826687, LOC104826698, LOC104826701, LOC104826703, LOC104826718, LOC104826721, LOC104826728, LOC104826734, LOC104826736, LOC104826751, LOC104826752, LOC104826760, LOC104826768, LOC104826769, LOC104826773, LOC104826777, LOC104826789,
LOC104826793, LOC104826795, LOC104826796, LOC104826798, LOC104826800, LOC104826801, LOC104826803, LOC104826804, LOC104826806, LOC104826808, LOC104826810, LOC104826811, LOC104826818, LOC104826819, LOC104826825, LOC104826827, LOC104826828, LOC104826830, LOC104826838, LOC104826839, LOC104826842, LOC104826845, LOC104826847, LOC104826851, LOC104826852,
LOC104826854, LOC104826855, LOC104826861, LOC104826864, LOC104826873, LOC104826876, LOC104826880, LOC104826881, LOC104826885, LOC104826889, LOC104826894, LOC104826907, LOC104826908, LOC104826914, LOC104826920, LOC104826921, LOC104826925, LOC104826926, LOC104826935, LOC104826939, LOC104826940, LOC104826942, LOC104826944, LOC104826960, LOC104826965,
LOC104826966, LOC104826971, LOC104826981, LOC104826987, LOC104826999, LOC104827000, LOC104827006, LOC104827008, LOC104827020, LOC104827021, LOC104827025, LOC104827039, LOC104827043, LOC104827045, LOC104827049, LOC104827053, LOC104827056, LOC104827059, LOC104827060, LOC104827061, LOC104827062, LOC104827063, LOC104827064, LOC104827067, LOC104827069,
LOC104827071, LOC104827076, LOC104827079, LOC104827080, LOC104827087, LOC104827096, LOC104827098, LOC104827111, LOC104827112, LOC104827117, LOC104827119, LOC104827121, LOC104827124, LOC104827125, LOC104827129, LOC104827138, LOC104827140, LOC104827141, LOC104827143, LOC104827151, LOC104827154, LOC104827157, LOC104827159, LOC104827160, LOC104827167,
LOC104827175, LOC104827179, LOC104827181, LOC104827186, LOC104827187, LOC104827202, LOC104827208, LOC104827210, LOC104827220, LOC104827224, LOC104827225, LOC104827227, LOC104827229, LOC104827239, LOC104827254, LOC104827256, LOC104827258, LOC104827259, LOC104827261, LOC104827275, LOC104827276, LOC104827282, LOC104827284, LOC104827287, LOC104827289,
LOC104827292, LOC104827295, LOC104827302, LOC104827303, LOC104827308, LOC104827310, LOC104827331, LOC104827340, LOC104827341, LOC104827350, LOC104827352, LOC104827353, LOC104827354, LOC104827355, LOC104827363, LOC104827365, LOC104827378, LOC104827384, LOC104827386, LOC104827387, LOC104827388, LOC104827391, LOC104827392, LOC104827405, LOC104827416,
LOC104827420, LOC104827423, LOC104827426, LOC104827428, LOC104827430, LOC104827448, LOC104827452, LOC104827453, LOC104827464, LOC104827470, LOC104827476, LOC104827477, LOC104827483, LOC104827491, LOC104827492, LOC104827496, LOC104827497, LOC104827503, LOC104827508, LOC104827516, LOC104827518, LOC104827531, LOC104827536, LOC104827538, LOC104827559,
LOC104827561, LOC104827569, LOC104827582, LOC104827588, LOC104827592, LOC104827605, LOC104827610, LOC104827616, LOC104827618, LOC104827622, LOC104827628, LOC104827629, LOC104827658, LOC104827672, LOC104827673, LOC104827680, LOC104827685, LOC104827696, LOC104827708, LOC104827713, LOC104827714, LOC104827718, LOC104827721, LOC104827722, LOC104827732,
LOC104827738, LOC104827741, LOC104827742, LOC104827747, LOC104827752, LOC104827753, LOC104827756, LOC104827757, TRNAA-AGC, TRNAA-CGC, TRNAA-UGC, TRNAD-GUC, TRNAE-UUC, TRNAF-GAA, TRNAG-GCC, TRNAG-UCC, TRNAK-CUU, TRNAL-AAG, TRNAL-UAA, TRNAP-CGG, TRNAQ-UUG, TRNAR-CCG, TRNAR-UCU, TRNAS-AGA, TRNAS-UGA,
TRNAT-AGU, TRNAT-UGU, TRNAW-CCA, TRNAY-GUA
